A KEGG organism pathway
Organism: Hymenobacter oligotrophus (Prokaryotes > Bacteria > Bacteroidota > Hymenobacter)
Projected from a reference pathway through KEGG orthologs, so not all of it need apply to this organism.

Genes
- D3Y59_01140: 16S ribosomal RNA [K01977]
- D3Y59_04280: 16S ribosomal RNA [K01977]
- D3Y59_10520: 16S ribosomal RNA [K01977]
- D3Y59_12615: 16S ribosomal RNA [K01977]
- D3Y59_01155: 23S ribosomal RNA [K01980]
- D3Y59_04285: 23S ribosomal RNA [K01980]
- D3Y59_10505: 23S ribosomal RNA [K01980]
- D3Y59_12610: 23S ribosomal RNA [K01980]
- rrf (D3Y59_01160): 5S ribosomal RNA [K01985]
- rrf (D3Y59_04290): 5S ribosomal RNA [K01985]
- rrf (D3Y59_10500): 5S ribosomal RNA [K01985]
- rrf (D3Y59_12605): 5S ribosomal RNA [K01985]
- D3Y59_00570: 30S ribosomal protein S1 [K02945]
- rpsB (D3Y59_16580): 30S ribosomal protein S2 [K02967]
- D3Y59_16180: 30S ribosomal protein S3 [K02982]
- D3Y59_16280: 30S ribosomal protein S4 [K02986]
- D3Y59_16235: 30S ribosomal protein S5 [K02988]
- D3Y59_00335: 30S ribosomal protein S6 [K02990]
- D3Y59_16130: 30S ribosomal protein S7 [K02992]
- D3Y59_16220: 30S ribosomal protein S8 [K02994]
- D3Y59_16575: 30S ribosomal protein S9 [K02996]
- D3Y59_16140: 30S ribosomal protein S10 [K02946]
- D3Y59_16275: 30S ribosomal protein S11 [K02948]
- D3Y59_16125: 30S ribosomal protein S12 [K02950]
- D3Y59_16270: 30S ribosomal protein S13 [K02952]
- D3Y59_16215: 30S ribosomal protein S14 [K02954]
- D3Y59_04585: 30S ribosomal protein S15 [K02956]
- D3Y59_17445: 30S ribosomal protein S16 [K02959]
- D3Y59_16195: 30S ribosomal protein S17 [K02961]
- rpsR (D3Y59_00330): 30S ribosomal protein S18 [K02963]
- D3Y59_16170: 30S ribosomal protein S19 [K02965]
- D3Y59_09345: 30S ribosomal protein S20 [K02968]
- D3Y59_15790: 30S ribosomal protein S21 [K02970]
- D3Y59_15655: 30S ribosomal protein THX [K19033]
- D3Y59_16085: 50S ribosomal protein L1 [K02863]
- D3Y59_16165: 50S ribosomal protein L2 [K02886]
- D3Y59_16150: 50S ribosomal protein L3 [K02906]
- D3Y59_16155: 50S ribosomal protein L4 [K02926]
- D3Y59_16210: 50S ribosomal protein L5 [K02931]
- D3Y59_16225: 50S ribosomal protein L6 [K02933]
- D3Y59_00325: 50S ribosomal protein L9 [K02939]
- D3Y59_16090: 50S ribosomal protein L10 [K02864]
- rplK (D3Y59_16080): 50S ribosomal protein L11 [K02867]
- D3Y59_16095: 50S ribosomal protein L7/L12 [K02935]
- D3Y59_16570: 50S ribosomal protein L13 [K02871]
- D3Y59_16200: 50S ribosomal protein L14 [K02874]
- D3Y59_16245: 50S ribosomal protein L15 [K02876]
- D3Y59_16185: 50S ribosomal protein L16 [K02878]
- D3Y59_16290: 50S ribosomal protein L17 [K02879]
- D3Y59_16230: 50S ribosomal protein L18 [K02881]
- D3Y59_17430: 50S ribosomal protein L19 [K02884]
- D3Y59_04605: 50S ribosomal protein L20 [K02887]
- rplU (D3Y59_12800): 50S ribosomal protein L21 [K02888]
- D3Y59_16175: 50S ribosomal protein L22 [K02890]
- D3Y59_16160: 50S ribosomal protein L23 [K02892]
- D3Y59_16205: 50S ribosomal protein L24 [K02895]
- D3Y59_09440: 50S ribosomal protein L25/general stress protein Ctc [K02897]
- D3Y59_12795: 50S ribosomal protein L27 [K02899]
- D3Y59_12220: 50S ribosomal protein L28 [K02902]
- D3Y59_16190: 50S ribosomal protein L29 [K02904]
- rpmD (D3Y59_16240): 50S ribosomal protein L30 [K02907]
- D3Y59_16880: type B 50S ribosomal protein L31 [K02909]
- rpmF (D3Y59_05865): 50S ribosomal protein L32 [K02911]
- rpmG (D3Y59_12210): 50S ribosomal protein L33 [K02913]
- D3Y59_10565: 50S ribosomal protein L34 [K02914]
- D3Y59_04610: 50S ribosomal protein L35 [K02916]
- D3Y59_16265: 50S ribosomal protein L36 [K02919]

This pathway is Ribosome - Hymenobacter oligotrophus.
KEGG pathway hyh03010
Class: Genetic Information Processing > Translation
